Pathway: Citrate cycle (TCA cycle) - Imperialibacter roseus
KEGG pathway iro00020
Organism: Imperialibacter roseus (Prokaryotes > Bacteria > Bacteroidota > Imperialibacter)
Genes are placed on KEGG's reference pathway by orthology. The organism may not use every step.
Only part of this genome's gene assignments is listed here.
Class: Metabolism > Carbohydrate metabolism

The citrate cycle (TCA cycle, Krebs cycle) is an important aerobic pathway for the final steps of the oxidation of carbohydrates and fatty acids. The cycle starts with acetyl-CoA, the activated form of acetate, derived from glycolysis and pyruvate oxidation for carbohydrates and from beta oxidation of fatty acids. The two-carbon acetyl group in acetyl-CoA is transferred to the four-carbon compound of oxaloacetate to form the six-carbon compound of citrate. In a series of reactions two carbons in citrate are oxidized to CO2 and the reaction pathway supplies NADH for use in the oxidative phosphorylation and other metabolic processes. The pathway also supplies important precursor metabolites including 2-oxoglutarate. At the end of the cycle the remaining four-carbon part is transformed back to oxaloacetate. According to the genome sequence data, many organisms seem to lack genes for the full cycle, but contain genes for specific segments.

Citrate cycle, second carbon oxidation, 2-oxoglutarate => oxaloacetate (module M00011, complete in this genome):
1) 2-Oxoglutarate + Enzyme N6-(lipoyl)lysine => [Dihydrolipoyllysine-residue succinyltransferase] S-succinyldihydrolipoyllysine. Reaction R00621 then R03316 or R01700.
2) [Dihydrolipoyllysine-residue succinyltransferase] S-succinyldihydrolipoyllysine <=> Succinyl-CoA + Enzyme N6-(dihydrolipoyl)lysine. Reaction R02570.
3) Enzyme N6-(dihydrolipoyl)lysine <=> Enzyme N6-(lipoyl)lysine. Enzyme N6-(dihydrolipoyl)lysine + NAD+ <=> Enzyme N6-(lipoyl)lysine + NADH + H+ (R07618, EC 1.8.1.4). Catalysed by dihydrolipoyl dehydrogenase: RT717_04580, lpdA (RT717_27145), lpdA (RT717_27415).
- Alternative to steps 1-2: 2-Oxoglutarate <=> Succinyl-CoA. 2 Reduced ferredoxin + Succinyl-CoA + CO2 + 2 H+ <=> 2 Oxidized ferredoxin + 2-Oxoglutarate + CoA (R01197, EC 1.2.7.11, 1.2.7.3). Catalysed by 2-oxoglutarate/2-oxoacid ferredoxin oxidoreductase subunit alpha: RT717_10065; 2-oxoglutarate/2-oxoacid ferredoxin oxidoreductase subunit beta: RT717_10070.
4) Succinyl-CoA <=> Succinate. ATP + Succinate + CoA <=> ADP + Orthophosphate + Succinyl-CoA (R00405, EC 6.2.1.5). Catalysed by succinyl-CoA synthetase alpha subunit: sucD (RT717_27460); succinyl-CoA synthetase beta subunit: sucC (RT717_06690).
5) Succinate <=> Fumarate. Reaction R02164.
6) Fumarate <=> (S)-Malate. (S)-Malate <=> Fumarate + H2O (R01082, EC 4.2.1.2). Catalysed by fumarate hydratase, class II: fumC (RT717_23345).
7) (S)-Malate <=> Oxaloacetate. (S)-Malate + NAD+ <=> Oxaloacetate + NADH + H+ (R00342, EC 1.1.1.37). Catalysed by malate dehydrogenase: mdh (RT717_14295).

Pyruvate oxidation, pyruvate => acetyl-CoA (module M00307, complete in this genome):
1) Pyruvate + Thiamin diphosphate => 2-(alpha-Hydroxyethyl)thiamine diphosphate. Pyruvate + Thiamin diphosphate <=> 2-(alpha-Hydroxyethyl)thiamine diphosphate + CO2 (R00014, EC 1.2.4.1). Catalysed by pyruvate dehydrogenase E1 component subunit alpha: pdhA (RT717_22705); pyruvate dehydrogenase E1 component subunit beta: RT717_04250.
2) 2-(alpha-Hydroxyethyl)thiamine diphosphate + Enzyme N6-(lipoyl)lysine <=> [Dihydrolipoyllysine-residue acetyltransferase] S-acetyldihydrolipoyllysine + Thiamin diphosphate (R03270, EC 1.2.4.1). Catalysed by pyruvate dehydrogenase E1 component subunit alpha: pdhA; pyruvate dehydrogenase E1 component subunit beta: RT717_04250.
3) [Dihydrolipoyllysine-residue acetyltransferase] S-acetyldihydrolipoyllysine <=> Acetyl-CoA + Enzyme N6-(dihydrolipoyl)lysine. Acetyl-CoA + Enzyme N6-(dihydrolipoyl)lysine <=> CoA + [Dihydrolipoyllysine-residue acetyltransferase] S-acetyldihydrolipoyllysine (R02569, EC 2.3.1.12). Catalysed by pyruvate dehydrogenase E2 component (dihydrolipoyllysine-residue acetyltransferase): RT717_16870.
- Alternative to steps 1-3: Pyruvate => Acetyl-CoA. Pyruvate + CoA + NAD+ <=> Acetyl-CoA + CO2 + NADH + H+ (R00209, EC 1.2.1.104). Catalysed by pyruvate dehydrogenase E1 component subunit alpha: pdhA; pyruvate dehydrogenase E1 component subunit beta: RT717_04250; dihydrolipoyl dehydrogenase: RT717_04580, lpdA; pyruvate dehydrogenase E2 component (dihydrolipoyllysine-residue acetyltransferase): RT717_16870. Alternatively: 2 Reduced ferredoxin + Acetyl-CoA + CO2 + 2 H+ <=> 2 Oxidized ferredoxin + Pyruvate + CoA (R01196, EC 1.2.7.1, 1.2.7.11). Catalysed by 2-oxoglutarate/2-oxoacid ferredoxin oxidoreductase subunit alpha: RT717_10065; 2-oxoglutarate/2-oxoacid ferredoxin oxidoreductase subunit beta: RT717_10070; pyruvate-ferredoxin/flavodoxin oxidoreductase: nifJ (RT717_10090). Alternatively: Pyruvate + CoA + Oxidized flavodoxin <=> Acetyl-CoA + CO2 + Reduced flavodoxin (R10866, EC 1.2.8.1). Catalysed by pyruvate-ferredoxin/flavodoxin oxidoreductase: nifJ.
4) Enzyme N6-(dihydrolipoyl)lysine <=> Enzyme N6-(lipoyl)lysine. Reaction R07618 (RT717_04580, lpdA), as in step 3 of module M00011.

Citrate cycle, first carbon oxidation, oxaloacetate => 2-oxoglutarate (module M00010, complete in this genome):
1) Oxaloacetate + Acetyl-CoA <=> Citrate. Reaction R00351.
2) Citrate <=> Isocitrate. Citrate <=> cis-Aconitate + H2O (R01325, EC 4.2.1.3). Catalysed by aconitate hydratase A / 2-methylisocitrate dehydratase: acnA (RT717_13635). Then: Isocitrate <=> cis-Aconitate + H2O (R01900, EC 4.2.1.3). Catalysed by aconitate hydratase A / 2-methylisocitrate dehydratase: acnA. Alternatively: Citrate <=> Isocitrate (R01324, EC 4.2.1.3). Catalysed by aconitate hydratase A / 2-methylisocitrate dehydratase: acnA.
3) Isocitrate => 2-Oxoglutarate. Reaction R01899 then R00268 or R00267 or R00709.

Further reactions:
- Oxaloacetate => Phosphoenolpyruvate. ATP + Oxaloacetate <=> ADP + Phosphoenolpyruvate + CO2 (R00341, EC 4.1.1.49). Catalysed by phosphoenolpyruvate carboxykinase (ATP): pckA (RT717_08885).
- Pyruvate => Oxaloacetate. ATP + Pyruvate + HCO3- <=> ADP + Orthophosphate + Oxaloacetate (R00344, EC 6.4.1.1). Catalysed by pyruvate carboxylase subunit B: RT717_22880.

Modules complete in this genome:
- Citrate cycle, first carbon oxidation, oxaloacetate => 2-oxoglutarate (M00010)
- Citrate cycle, second carbon oxidation, 2-oxoglutarate => oxaloacetate (M00011)
- Gluconeogenesis, oxaloacetate => fructose-6P (M00003)
- Pyruvate oxidation, pyruvate => acetyl-CoA (M00307)
